Pathway: Taurine and hypotaurine metabolism - Streptococcus pseudopneumoniae
KEGG pathway std00430
Organism: Streptococcus pseudopneumoniae (Prokaryotes > Bacteria > Bacilli > Streptococcus)
Derived from the reference map by orthology, which does not show that the pathway is active here.
Class: Metabolism > Metabolism of other amino acids

Phosphate acetyltransferase-acetate kinase pathway, acetyl-CoA => acetate (module M00579, complete in this genome):
Step 1: Acetyl-CoA <=> Acetyl phosphate. Acetyl-CoA + Orthophosphate <=> CoA + Acetyl phosphate (R00230, EC 2.3.1.8). Catalysed by phosphate acetyltransferase: eutD (SPPN_05470).
Step 2: Acetyl phosphate <=> Acetate. ATP + Acetate <=> ADP + Acetyl phosphate (R00315, EC 2.7.2.1). Catalysed by acetate kinase: SPPN_10405.

Compounds on the reference map, across all species:
Pyruvate; Acetyl-CoA; L-Glutamate; 2-Oxoglutarate; Acetate; L-Alanine; Acetaldehyde; Sulfite; L-Cysteine; Acetyl phosphate; Taurine; L-Cysteate; Hypotaurine; Sulfoacetaldehyde; 3-Sulfino-L-alanine; Cysteamine; Taurocyamine; N-Phosphotaurocyamine; Taurocholate; 2-Hydroxyethanesulfonate; 5-L-Glutamyl-taurine; Aminoacetaldehyde; Sulfoacetate; Sulfoacetyl-CoA

Modules complete in this genome:
* Phosphate acetyltransferase-acetate kinase pathway, acetyl-CoA => acetate (M00579)

Related pathways:
* Cysteine and methionine metabolism; Cyanoamino acid metabolism; Glutathione metabolism; Pyruvate metabolism; Sulfur metabolism
